Pathway: Sulfur metabolism - Dokdonia donghaensis
KEGG pathway ddo00920
Organism: Dokdonia donghaensis (Prokaryotes > Bacteria > Bacteroidota > Dokdonia)
The steps and any description are KEGG's general ones. This genome's genes are matched to them by orthology.
Class: Metabolism > Energy metabolism

Sulfur is an essential element for life and the metabolism of organic sulfur compounds plays an important role in the global sulfur cycle. Sulfur occurs in various oxidation states ranging from +6 in sulfate to -2 in sulfide (H2S). Sulfate reduction can occur in both an energy consuming assimilatory pathway and an energy producing dissimilatory pathway. The assimilatory pathway, which is found in a wide range of organisms, produces reduced sulfur compounds for the biosynthesis of S-containing amino acids and does not lead to direct excretion of sulfide. In the dissimilatory pathway, which is restricted to obligatory anaerobic bacterial and archaeal lineages, sulfate (or sulfur) is the terminal electron acceptor of the respiratory chain producing large quantities of inorganic sulfide. Both pathways start from the activation of sulfate by reaction with ATP to form adenylyl sulfate (APS). In the assimilatory pathway APS is converted to 3'-phosphoadenylyl sulfate (PAPS) and then reduced to sulfite, and sulfite is further reduced to sulfide by the assimilatory sulfite reductase. In the dissimilatory pathway APS is directly reduced to sulfite, and sulfite is further reduced to sulfide by the dissimilatory sulfite reductase. The capacity for oxidation of sulfur is quite widespread among bacteria and archaea, comprising phototrophs and chemolithoautotrophs. The SOX (sulfur-oxidation) system is a well-known sulfur oxidation pathway and is found in both photosynthetic and non-photosynthetic sulfur-oxidizing bacteria. Green sulfur bacteria and purple sulfur bacteria carry out anoxygenic photosynthesis with reduced sulfur compounds such as sulfide and elemental sulfur, as well as thiosulfate (in some species with the SOX system), as the electron donor for photoautotrophic growth. In some chemolithoautotrophic sulfur oxidizers (such as Thiobacillus denitrificans), it has been suggested that dissimilatory sulfur reduction enzymes operate in the reverse direction, forming a sulfur oxidation pathway from sulfite to APS and then to sulfate.

Reactions:
  Sulfate <=> Adenylyl sulfate. ATP + Sulfate <=> Diphosphate + Adenylyl sulfate (R00529, EC 2.7.7.4). Catalysed by sulfate adenylyltransferase subunit 1: cysNC (I597_1733); sulfate adenylyltransferase subunit 2: cysD (I597_1732).
  3'-Phosphoadenylyl sulfate => Sulfite. Thioredoxin + 3'-Phosphoadenylyl sulfate <=> Thioredoxin disulfide + Sulfite + Adenosine 3',5'-bisphosphate (R02021, EC 1.8.4.8). Catalysed by phosphoadenosine phosphosulfate reductase: cysH (I597_1731).
  Sulfite <=> Hydrogen sulfide. Hydrogen sulfide + 3 NADP+ + 3 H2O <=> Sulfite + 3 NADPH + 3 H+ (R00858, EC 1.8.1.2). Catalysed by sulfite reductase (NADPH) flavoprotein alpha-component: cysJ (I597_1847).
  L-Serine => O-Acetyl-L-serine. L-Serine + Acetyl-CoA <=> O-Acetyl-L-serine + CoA (R00586, EC 2.3.1.30). Catalysed by serine O-acetyltransferase: cysE_1 (I597_1358), cysE_2 (I597_1532).
  3'-Phosphoadenylyl sulfate => Adenylyl sulfate. 3'-Phosphoadenylyl sulfate + H2O <=> Adenylyl sulfate + Orthophosphate (R00508, EC 3.1.3.7). Catalysed by 3'(2'), 5'-bisphosphate nucleotidase: cysQ (I597_2191); bifunctional oligoribonuclease and PAP phosphatase NrnA: nrnA (I597_1556).
  O-Succinyl-L-homoserine + Hydrogen sulfide => Succinate + L-Homocysteine. O-Succinyl-L-homoserine + Hydrogen sulfide <=> L-Homocysteine + Succinate (R01288, EC 2.5.1.-). Catalysed by O-succinylhomoserine sulfhydrylase: metZ (I597_0217).
  Thiosulfate => Sulfite. Thiosulfate + Cyanide ion <=> Sulfite + Thiocyanate (R01931, EC 2.8.1.1). Catalysed by thiosulfate/3-mercaptopyruvate sulfurtransferase: sseA (I597_0155).
